MapMan bin: RNA processing > RNA modification > snRNA maturation
Species: Marchantia polymorpha
Database: MapMan bin assignment (MapMan store resource 538)
Identifier: 16.2.3
Parent bin: RNA processing > RNA modification
Child terms with annotated genes: RNA processing > RNA modification > snRNA maturation > DSP snRNA processing complex (5)

RNA processing > RNA modification > snRNA maturation > DSP snRNA processing complex (5):
mapoly0001s0524, mapoly0011s0138, mapoly0033s0111, mapoly0069s0028, mapoly0306s0002
